# RNA biosynthesis > transcriptional regulation > transcription factor (TUB)

Organism: Brassica napus
Source: MapMan bin assignment (PLAZA 5.0)

Genes assigned to this bin (29):
C07p18470 A05p18380 A05p41660 C09p26390 C06p14730 C03p73110 A06p12090 C06p01830 A08p01640 C04p73010 C08p06450 A07p12500 A04p35110 A08p26840 C07p04580 A09p39160 C05p60870 C02p34220 C05p25210 A02p21010 A10p20880 A10p06500 C03p91430 A07p02430 A07p42490
A08p05790 C05p14260 C09p57770 C06p51040

Identifier: 15.5.21
Parent bin: RNA biosynthesis > transcriptional regulation
